Biosynthesis of various plant secondary metabolites - Microbulbifer aggregans
KEGG pathway micc00999
Organism: Microbulbifer aggregans (Prokaryotes > Bacteria > other Gammaproteobacteria > Microbulbifer)
The steps and any description are KEGG's general ones. This genome's genes are matched to them by orthology.
Class: Metabolism > Biosynthesis of other secondary metabolites

Reactions:
* L-Methionine => S-Adenosyl-L-methionine. Orthophosphate + Diphosphate + S-Adenosyl-L-methionine <=> ATP + L-Methionine + H2O (R00177, EC 2.5.1.6). Catalysed by S-adenosylmethionine synthetase: metK_2 (AUP74_02892), metK_1 (AUP74_00604), rmlD_4 (AUP74_01818).
* cis-beta-D-Glucosyl-2-hydroxycinnamate => cis-2-Hydroxycinnamate. cis-beta-D-Glucosyl-2-hydroxycinnamate + H2O <=> cis-2-Hydroxycinnamate + D-Glucose (R04998, EC 3.2.1.21). Catalysed by beta-glucosidase: bglX_1 (AUP74_01723), bglX_2 (AUP74_01724).
* 3-Dehydroshikimate => 3,5-Dehydroshikimate. 3-Dehydroshikimate + NADP+ <=> 3,5-Dehydroshikimate + NADPH + H+ (R12885, EC 1.1.1.25). Catalysed by shikimate dehydrogenase: aroE (AUP74_00932).
